Glutathione metabolism in Babjeviella inositovora NRRL Y-12698

Class: Sulfur metabolism. Proteins placed by automatic annotation (unreviewed entries).

Member: gamma-glutamyltransferase (EC 2.3.2.2); glutathione gamma-glutamate hydrolase (EC 3.4.19.13). Genes: BABINDRAFT_159541 (A0A1E3QZI2)
  an N-terminal (5-L-glutamyl)-[peptide] + an alpha-amino acid = 5-L-glutamyl amino acid + an N-terminal L-alpha-aminoacyl-[peptide] [RHEA:23904]
  an S-substituted glutathione + H2O = an S-substituted L-cysteinylglycine + L-glutamate [RHEA:59468]
  glutathione + H2O = L-cysteinylglycine + L-glutamate [RHEA:28807]
